# Manes.16G032500 targets

Organism: Manihot esculenta
Source: PlantRegMap
Method: promoter scan with the factor's binding motif, no further support

Genes with the motif in their promoter (559):
Manes.01G019400 Manes.01G043000 Manes.01G048000 Manes.01G050900 Manes.01G051500 Manes.01G057300 Manes.01G061700 Manes.01G064100 Manes.01G070200 Manes.01G071100 Manes.01G074600 Manes.01G083700 Manes.01G086400 Manes.01G097400 Manes.01G102400 Manes.01G116000 Manes.01G121300 Manes.01G127200 Manes.01G128100 Manes.01G128800 Manes.01G139500 Manes.01G164600 Manes.01G167800 Manes.01G169900 Manes.01G170400
Manes.01G171700 Manes.01G173000 Manes.01G177500 Manes.01G182300 Manes.01G184200 Manes.01G184800 Manes.01G186500 Manes.01G196100 Manes.01G199900 Manes.01G208800 Manes.01G209300 Manes.01G216100 Manes.01G218500 Manes.01G220600 Manes.01G226300 Manes.01G226600 Manes.01G234400 Manes.01G248900 Manes.01G252600 Manes.01G253400 Manes.01G254800 Manes.01G260500 Manes.01G264700 Manes.01G266400 Manes.02G002300
Manes.02G004400 Manes.02G010700 Manes.02G023600 Manes.02G024300 Manes.02G036100 Manes.02G039000 Manes.02G047300 Manes.02G052200 Manes.02G052300 Manes.02G059100 Manes.02G063100 Manes.02G067200 Manes.02G068200 Manes.02G078900 Manes.02G087100 Manes.02G088900 Manes.02G098000 Manes.02G101600 Manes.02G101900 Manes.02G103400 Manes.02G105200 Manes.02G115500 Manes.02G126700 Manes.02G140500 Manes.02G142000
Manes.02G143900 Manes.02G145000 Manes.02G152900 Manes.02G158700 Manes.02G160000 Manes.02G165100 Manes.02G172400 Manes.02G187000 Manes.02G188900 Manes.02G195200 Manes.02G217700 Manes.02G219000 Manes.03G001100 Manes.03G009300 Manes.03G015000 Manes.03G024500 Manes.03G030200 Manes.03G033800 Manes.03G037300 Manes.03G040900 Manes.03G045500 Manes.03G047700 Manes.03G049400 Manes.03G055900 Manes.03G082100
Manes.03G084000 Manes.03G089000 Manes.03G097700 Manes.03G099000 Manes.03G100200 Manes.03G114400 Manes.03G114500 Manes.03G122600 Manes.03G128600 Manes.03G129600 Manes.03G133400 Manes.03G138600 Manes.03G143200 Manes.03G147800 Manes.03G168300 Manes.03G192800 Manes.03G207500 Manes.03G209100 Manes.04G031100 Manes.04G045600 Manes.04G048900 Manes.04G052500 Manes.04G059200 Manes.04G065200 Manes.04G068700
Manes.04G070000 Manes.04G074300 Manes.04G084100 Manes.04G094400 Manes.04G094800 Manes.04G098500 Manes.04G106200 Manes.04G113800 Manes.04G119600 Manes.04G124100 Manes.04G126000 Manes.04G126800 Manes.04G128500 Manes.04G133600 Manes.04G137100 Manes.04G137900 Manes.04G145000 Manes.04G152500 Manes.05G009400 Manes.05G011300 Manes.05G011900 Manes.05G018900 Manes.05G025400 Manes.05G029500 Manes.05G032800
Manes.05G037400 Manes.05G038900 Manes.05G043700 Manes.05G050000 Manes.05G050200 Manes.05G055000 Manes.05G069700 Manes.05G072200 Manes.05G077700 Manes.05G078200 Manes.05G081200 Manes.05G083100 Manes.05G086500 Manes.05G087300 Manes.05G090000 Manes.05G091600 Manes.05G092600 Manes.05G093300 Manes.05G120000 Manes.05G121800 Manes.05G130700 Manes.05G131100 Manes.05G132100 Manes.05G137700 Manes.05G138800
Manes.05G148100 Manes.05G149600 Manes.05G154600 Manes.05G155300 Manes.05G158100 Manes.05G160700 Manes.05G165500 Manes.05G165600 Manes.05G166400 Manes.05G175300 Manes.05G187500 Manes.05G191300 Manes.05G199100 Manes.05G200700 Manes.05G204200 Manes.05G205500 Manes.05G206400 Manes.05G206700 Manes.06G013500 Manes.06G023600 Manes.06G028200 Manes.06G035000 Manes.06G041000 Manes.06G047700 Manes.06G049000
Manes.06G062700 Manes.06G062800 Manes.06G065700 Manes.06G068000 Manes.06G068300 Manes.06G074900 Manes.06G075500 Manes.06G080100 Manes.06G082500 Manes.06G090600 Manes.06G107700 Manes.06G119800 Manes.06G124600 Manes.06G126500 Manes.06G126600 Manes.06G133600 Manes.06G135400 Manes.06G142500 Manes.06G154900 Manes.06G177900 Manes.07G002900 Manes.07G006400 Manes.07G007200 Manes.07G010600 Manes.07G041400
Manes.07G042300 Manes.07G055000 Manes.07G063300 Manes.07G067700 Manes.07G069200 Manes.07G079800 Manes.07G086900 Manes.07G095700 Manes.07G096800 Manes.07G121100 Manes.07G128200 Manes.07G135500 Manes.07G136000 Manes.07G141900 Manes.08G000600 Manes.08G002600 Manes.08G011100 Manes.08G011200 Manes.08G016000 Manes.08G018100 Manes.08G032500 Manes.08G036100 Manes.08G040200 Manes.08G048300 Manes.08G049700
Manes.08G059900 Manes.08G081400 Manes.08G084800 Manes.08G086000 Manes.08G092700 Manes.08G092900 Manes.08G097200 Manes.08G098300 Manes.08G099200 Manes.08G101300 Manes.08G111500 Manes.08G115900 Manes.08G116100 Manes.08G151000 Manes.08G158100 Manes.09G002200 Manes.09G024900 Manes.09G026600 Manes.09G031900 Manes.09G036300 Manes.09G036700 Manes.09G049300 Manes.09G057500 Manes.09G062000 Manes.09G063400
Manes.09G069100 Manes.09G083900 Manes.09G092400 Manes.09G095600 Manes.09G105400 Manes.09G108900 Manes.09G112100 Manes.09G112800 Manes.09G118200 Manes.09G118700 Manes.09G119300 Manes.09G124900 Manes.09G148500 Manes.09G150400 Manes.09G156100 Manes.09G168400 Manes.09G168500 Manes.09G169100 Manes.09G188300 Manes.09G188800 Manes.10G020100 Manes.10G023000 Manes.10G023500 Manes.10G039200 Manes.10G043400
Manes.10G052600 Manes.10G053200 Manes.10G053300 Manes.10G055800 Manes.10G064200 Manes.10G070500 Manes.10G075200 Manes.10G083300 Manes.10G089500 Manes.10G092100 Manes.10G095300 Manes.10G095500 Manes.10G102200 Manes.10G103500 Manes.10G105500 Manes.10G126700 Manes.10G127900 Manes.10G136100 Manes.10G141000 Manes.10G143100 Manes.10G144500 Manes.10G146200 Manes.10G148600 Manes.10G151000 Manes.10G151100
Manes.11G010000 Manes.11G027600 Manes.11G033300 Manes.11G033400 Manes.11G037600 Manes.11G038700 Manes.11G039000 Manes.11G060900 Manes.11G074000 Manes.11G074700 Manes.11G075600 Manes.11G078500 Manes.11G080100 Manes.11G100400 Manes.11G108800 Manes.11G134100 Manes.11G142000 Manes.11G148100 Manes.11G162500 Manes.12G002700 Manes.12G004800 Manes.12G009300 Manes.12G014400 Manes.12G019400 Manes.12G021700
Manes.12G023800 Manes.12G045000 Manes.12G046300 Manes.12G054700 Manes.12G055700 Manes.12G059600 Manes.12G068000 Manes.12G074000 Manes.12G084100 Manes.12G085200 Manes.12G087300 Manes.12G089500 Manes.12G091200 Manes.12G118200 Manes.12G132600 Manes.13G002300 Manes.13G002600 Manes.13G007000 Manes.13G009300 Manes.13G013800 Manes.13G016900 Manes.13G023100 Manes.13G024800 Manes.13G024900 Manes.13G031200
Manes.13G037200 Manes.13G050200 Manes.13G052600 Manes.13G053200 Manes.13G067900 Manes.13G076800 Manes.13G077300 Manes.13G101400 Manes.13G113700 Manes.13G115400 Manes.13G136100 Manes.13G138700 Manes.13G142400 Manes.13G149100 Manes.14G002700 Manes.14G003500 Manes.14G012300 Manes.14G014900 Manes.14G024100 Manes.14G026800 Manes.14G027100 Manes.14G035300 Manes.14G045500 Manes.14G049400 Manes.14G057200
Manes.14G065800 Manes.14G066300 Manes.14G067700 Manes.14G069300 Manes.14G077100 Manes.14G082600 Manes.14G085900 Manes.14G086400 Manes.14G090000 Manes.14G096900 Manes.14G097200 Manes.14G110300 Manes.14G115300 Manes.14G118600 Manes.14G118900 Manes.14G120000 Manes.14G130300 Manes.14G132500 Manes.14G136500 Manes.14G136900 Manes.14G151200 Manes.14G151500 Manes.14G161600 Manes.14G161800 Manes.14G167200
Manes.14G167600 Manes.15G004100 Manes.15G019600 Manes.15G030800 Manes.15G040900 Manes.15G044100 Manes.15G045300 Manes.15G047200 Manes.15G053600 Manes.15G055600 Manes.15G057500 Manes.15G071600 Manes.15G074300 Manes.15G081100 Manes.15G082400 Manes.15G086700 Manes.15G086900 Manes.15G092400 Manes.15G096300 Manes.15G107400 Manes.15G114800 Manes.15G116100 Manes.15G122000 Manes.15G125500 Manes.15G137800
Manes.15G142800 Manes.15G143500 Manes.15G146800 Manes.15G148300 Manes.15G151200 Manes.15G155400 Manes.15G157800 Manes.15G161400 Manes.15G169200 Manes.15G184400 Manes.15G190100 Manes.15G192700 Manes.16G008700 Manes.16G010000 Manes.16G011300 Manes.16G012700 Manes.16G015300 Manes.16G019500 Manes.16G019800 Manes.16G020700 Manes.16G025800 Manes.16G026000 Manes.16G028100 Manes.16G030600 Manes.16G052600
Manes.16G066600 Manes.16G069000 Manes.16G071600 Manes.16G076000 Manes.16G080200 Manes.16G081400 Manes.16G090100 Manes.16G090700 Manes.16G090800 Manes.16G102000 Manes.16G107800 Manes.16G112800 Manes.16G126300 Manes.16G126400 Manes.16G127300 Manes.17G010500 Manes.17G017800 Manes.17G021900 Manes.17G025500 Manes.17G035200 Manes.17G035900 Manes.17G041700 Manes.17G044200 Manes.17G048200 Manes.17G051400
Manes.17G051500 Manes.17G051700 Manes.17G054400 Manes.17G064900 Manes.17G068100 Manes.17G071100 Manes.17G078100 Manes.17G078300 Manes.17G081500 Manes.17G097200 Manes.17G099100 Manes.17G106000 Manes.17G108400 Manes.17G111800 Manes.17G117600 Manes.17G123400 Manes.18G000800 Manes.18G001200 Manes.18G002000 Manes.18G015200 Manes.18G016600 Manes.18G047600 Manes.18G048100 Manes.18G048400 Manes.18G051400
Manes.18G053100 Manes.18G058300 Manes.18G072700 Manes.18G083500 Manes.18G083600 Manes.18G093200 Manes.18G098100 Manes.18G098500 Manes.18G098700 Manes.18G109900 Manes.18G110000 Manes.18G115300 Manes.18G115500 Manes.18G118800 Manes.18G124800 Manes.18G136500 Manes.18G143500 Manes.18G146500 Manes.S001700 Manes.S002400 Manes.S009000 Manes.S033600 Manes.S045800 Manes.S057700 Manes.S069700
Manes.S072000 Manes.S075700 Manes.S076000 Manes.S083700 Manes.S089000 Manes.S093700 Manes.S096800 Manes.S107600 Manes.S110500
